Organism: Priestia aryabhattai. Proteins placed by automatic annotation (unreviewed entries).

Member: glucose-1-phosphate adenylyltransferase (EC 2.7.7.27). Genes: glgC (HNP21_003127, A0A7W3NBN2)
  alpha-D-glucose 1-phosphate + ATP + H(+) = ADP-alpha-D-glucose + diphosphate [RHEA:12120]
Member: starch synthase (EC 2.4.1.21). Genes: glgA (HNP21_003129, A0A7W3NBR5)
  [(1->4)-alpha-D-glucosyl](n) + ADP-alpha-D-glucose = [(1->4)-alpha-D-glucosyl](n+1) + ADP + H(+) [RHEA:18189]
Other members. Genes: glgB (HNP21_003126, A0A7W3NBN3)

Pathway: glycogen biosynthesis (glycan biosynthesis) in Priestia aryabhattai.
